Menaquinone biosynthesis in Macaca nemestrina

Class: Quinol/quinone metabolism. Proteins placed by automatic annotation (unreviewed entries).

Member: 4-hydroxybenzoate polyprenyltransferase (EC 2.5.1.39). Genes: ENSMNEG00000036235.1 (A0A2K6CP82)
  menadiol + (2E,6E,10E)-geranylgeranyl diphosphate = menaquinol-4 + diphosphate [RHEA:74083]
  all-trans-decaprenyl diphosphate + 4-hydroxybenzoate = 4-hydroxy-3-(all-trans-decaprenyl)benzoate + diphosphate [RHEA:44564]
